# Pentose phosphate pathway - Rhodoferax ferrireducens
KEGG pathway rfr00030
Organism: Rhodoferax ferrireducens (Prokaryotes > Bacteria > Betaproteobacteria > Rhodoferax)
Genes are placed on KEGG's reference pathway by orthology. The organism may not use every step.
Class: Metabolism > Carbohydrate metabolism

Pentose phosphate pathway, non-oxidative phase, fructose-6P => ribose-5P (module M00007, complete in this genome):
1) D-Fructose 6-phosphate + D-Glyceraldehyde 3-phosphate <=> D-Erythrose 4-phosphate + D-Xylulose 5-phosphate (R01067, EC 2.2.1.1). Catalysed by transketolase: Rfer_4112.
2) D-Erythrose 4-phosphate + D-Fructose 6-phosphate <=> Sedoheptulose 7-phosphate + D-Glyceraldehyde 3-phosphate. Sedoheptulose 7-phosphate + D-Glyceraldehyde 3-phosphate <=> D-Erythrose 4-phosphate + D-Fructose 6-phosphate (R08575, EC 2.2.1.2). Catalysed by transaldolase: Rfer_1126.
3) Sedoheptulose 7-phosphate + D-Glyceraldehyde 3-phosphate <=> D-Ribose 5-phosphate + D-Xylulose 5-phosphate (R01641, EC 2.2.1.1). Catalysed by transketolase: Rfer_4112.
4) D-Xylulose 5-phosphate <=> D-Ribulose 5-phosphate. D-Ribulose 5-phosphate <=> D-Xylulose 5-phosphate (R01529, EC 5.1.3.1). Catalysed by ribulose-phosphate 3-epimerase: Rfer_0532.
5) D-Ribulose 5-phosphate <=> D-Ribose 5-phosphate. D-Ribose 5-phosphate <=> D-Ribulose 5-phosphate (R01056, EC 5.3.1.6). Catalysed by ribose 5-phosphate isomerase A: Rfer_2206.

Pentose phosphate pathway (Pentose phosphate cycle) (module M00004, partly present):
1) beta-D-Glucose 6-phosphate => D-Glucono-1,5-lactone 6-phosphate. beta-D-Glucose 6-phosphate + NADP+ <=> D-Glucono-1,5-lactone 6-phosphate + NADPH + H+ (R02736, EC 1.1.1.363, 1.1.1.49). Catalysed by glucose-6-phosphate 1-dehydrogenase: Rfer_1125, Rfer_4034. Alternatively: beta-D-Glucose 6-phosphate + NAD+ <=> D-Glucono-1,5-lactone 6-phosphate + NADH + H+ (R10907, EC 1.1.1.363). Catalysed by glucose-6-phosphate 1-dehydrogenase: Rfer_1125, Rfer_4034.
2) D-Glucono-1,5-lactone 6-phosphate => 6-Phospho-D-gluconate. Reaction R02035. No gene is listed for this step.
3) 6-Phospho-D-gluconate => D-Ribulose 5-phosphate. 6-Phospho-D-gluconate + NADP+ <=> D-Ribulose 5-phosphate + CO2 + NADPH + H+ (R01528, EC 1.1.1.44). Catalysed by 6-phosphogluconate dehydrogenase: Rfer_4033. Alternatively: 6-Phospho-D-gluconate + NAD+ <=> D-Ribulose 5-phosphate + CO2 + NADH + H+ (R10221, EC 1.1.1.343). Catalysed by 6-phosphogluconate dehydrogenase: Rfer_4033.
4) D-Ribulose 5-phosphate <=> D-Xylulose 5-phosphate. Reaction R01529 (Rfer_0532), as in step 4 of module M00007.
5) From the product of step 3: D-Ribulose 5-phosphate <=> D-Ribose 5-phosphate. Reaction R01056 (Rfer_2206), as in step 5 of module M00007.
6) D-Ribose 5-phosphate + D-Xylulose 5-phosphate <=> Sedoheptulose 7-phosphate + D-Glyceraldehyde 3-phosphate. Reaction R01641 (Rfer_4112), as in step 3 of module M00007.
7) Sedoheptulose 7-phosphate + D-Glyceraldehyde 3-phosphate <=> D-Erythrose 4-phosphate + D-Fructose 6-phosphate. Reaction R08575 (Rfer_1126), as in step 2 of module M00007.
8) D-Erythrose 4-phosphate + D-Xylulose 5-phosphate <=> D-Fructose 6-phosphate + D-Glyceraldehyde 3-phosphate. Reaction R01067 (Rfer_4112), as in step 1 of module M00007.
9) D-Fructose 6-phosphate <=> alpha-D-Glucose 6-phosphate. alpha-D-Glucose 6-phosphate <=> D-Fructose 6-phosphate (R13199, EC 5.3.1.9). Catalysed by glucose-6-phosphate isomerase: Rfer_1127.
10) alpha-D-Glucose 6-phosphate <=> beta-D-Glucose 6-phosphate (R02739, EC 5.3.1.9). Catalysed by glucose-6-phosphate isomerase: Rfer_1127.

Entner-Doudoroff pathway, glucose-6P => glyceraldehyde-3P + pyruvate (module M00008, partly present):
1) beta-D-Glucose 6-phosphate => D-Glucono-1,5-lactone 6-phosphate. Reaction R02736 (Rfer_1125, Rfer_4034), as in step 1 of module M00004.
2) D-Glucono-1,5-lactone 6-phosphate => 6-Phospho-D-gluconate. Reaction R02035. No gene is listed for this step.
3) 6-Phospho-D-gluconate => 2-Dehydro-3-deoxy-6-phospho-D-gluconate. 6-Phospho-D-gluconate <=> 2-Dehydro-3-deoxy-6-phospho-D-gluconate + H2O (R02036, EC 4.2.1.12). Catalysed by phosphogluconate dehydratase: Rfer_2060.
4) 2-Dehydro-3-deoxy-6-phospho-D-gluconate <=> D-Glyceraldehyde 3-phosphate + Pyruvate (R05605, EC 4.1.2.14). Catalysed by 2-dehydro-3-deoxyphosphogluconate aldolase / (4S)-4-hydroxy-2-oxoglutarate aldolase: Rfer_2061.

Formaldehyde assimilation, ribulose monophosphate pathway (module M00345, partly present):
1) D-Ribulose 5-phosphate + Formaldehyde <=> D-arabino-Hex-3-ulose 6-phosphate. Reaction R05338. No gene is listed for this step.
2) D-arabino-Hex-3-ulose 6-phosphate <=> D-Fructose 6-phosphate. Reaction R05339. No gene is listed for this step.
3) D-Fructose 6-phosphate => D-Fructose 1,6-bisphosphate. ATP + D-Fructose 6-phosphate <=> ADP + D-Fructose 1,6-bisphosphate (R00756, EC 2.7.1.11). Catalysed by ATP-dependent phosphofructokinase / diphosphate-dependent phosphofructokinase: Rfer_1479, Rfer_0362.
4) D-Fructose 1,6-bisphosphate <=> D-Glyceraldehyde 3-phosphate. D-Fructose 1,6-bisphosphate <=> Glycerone phosphate + D-Glyceraldehyde 3-phosphate (R01068, EC 4.1.2.13). Catalysed by fructose-bisphosphate aldolase, class II: Rfer_0204.

Further reactions:
* D-Ribose 5-phosphate <=> 5-Phospho-alpha-D-ribose 1-diphosphate. ATP + D-Ribose 5-phosphate <=> AMP + 5-Phospho-alpha-D-ribose 1-diphosphate (R01049, EC 2.7.6.1). Catalysed by ribose-phosphate pyrophosphokinase: Rfer_2240, Rfer_1660, Rfer_0392.
* D-Glyceraldehyde => D-Glycerate. D-Glyceraldehyde + H2O + Oxidized ferredoxin <=> D-Glycerate + H+ + Reduced ferredoxin (R08571, EC 1.2.7.5). Catalysed by aldehyde:ferredoxin oxidoreductase: Rfer_2850.
* 2-Dehydro-3-deoxy-D-gluconate => 2-Dehydro-3-deoxy-6-phospho-D-gluconate. ATP + 2-Dehydro-3-deoxy-D-gluconate <=> ADP + 2-Dehydro-3-deoxy-6-phospho-D-gluconate (R01541, EC 2.7.1.45). Catalysed by 2-dehydro-3-deoxygluconokinase: Rfer_0936, Rfer_0963.
* D-Fructose 6-phosphate <=> D-Fructose 1,6-bisphosphate. Diphosphate + D-Fructose 6-phosphate <=> Orthophosphate + D-Fructose 1,6-bisphosphate (R00764, EC 2.7.1.90). Catalysed by ATP-dependent phosphofructokinase / diphosphate-dependent phosphofructokinase: Rfer_1479, Rfer_0362.
* D-Fructose 1,6-bisphosphate => D-Fructose 6-phosphate. D-Fructose 1,6-bisphosphate + H2O <=> D-Fructose 6-phosphate + Orthophosphate (R00762, EC 3.1.3.11). Catalysed by fructose-1,6-bisphosphatase I / sedoheptulose-1,7-bisphosphatase: Rfer_1393; fructose-1,6-bisphosphatase I: Rfer_2704.
* alpha-D-Glucose 6-phosphate <=> beta-D-Fructose 6-phosphate (R02740, EC 5.3.1.9). Catalysed by glucose-6-phosphate isomerase: Rfer_1127.
* D-Gluconic acid => 6-Phospho-D-gluconate. ATP + D-Gluconic acid <=> ADP + 6-Phospho-D-gluconate (R01737, EC 2.7.1.12). Catalysed by gluconokinase: Rfer_0956.
* D-Gluconic acid <=> 2-Keto-D-gluconic acid. D-Gluconic acid + NADP+ <=> 2-Keto-D-gluconic acid + NADPH + H+ (R01739, EC 1.1.1.215). Catalysed by glyoxylate/hydroxypyruvate/2-ketogluconate reductase: Rfer_2144.
* D-Glycerate => 2-Phospho-D-glycerate. D-Glycerate + ATP <=> 2-Phospho-D-glycerate + ADP (R08572, EC 2.7.1.165). Catalysed by glycerate 2-kinase: Rfer_2329.
* alpha-D-Ribose 1-phosphate <=> D-Ribose 5-phosphate (R01057, EC 5.4.2.2). Catalysed by phosphoglucomutase: Rfer_1145.
* D-Ribose 1,5-bisphosphate => 5-Phospho-alpha-D-ribose 1-diphosphate. D-Ribose 1,5-bisphosphate + ATP <=> 5-Phospho-alpha-D-ribose 1-diphosphate + ADP (R06836, EC 2.7.4.23). Catalysed by ribose 1,5-bisphosphokinase: Rfer_0148.

Modules complete in this genome:
* PRPP biosynthesis, ribose-5P => PRPP (M00005)
* Pentose phosphate pathway, non-oxidative phase, fructose-6P => ribose-5P (M00007)
